1926283.3 (emmamglass/ProbioticsAndWomensHealth): Nicotinate and nicotinamide metabolism
Organism: Lachnoclostridium edouardi
18 reactions and 18 genes.
The model file names no subsystems; reactions are grouped by the subsystem or pathway that their identifiers have in BiGG, VMH, KEGG or MetaCyc, so a group may be only a fragment of its pathway.
The model names genes by KEGG entries, such as has:Halsa_0295. These are probably homologs, not this organism's own genes.

1. 2,5-Dihydroxypyridine:Oxygen 5,6-Oxidoreductase (rxn12749_c), EC 1.13.11.9
   2,5-Dihydroxypyridine + O2 → N-Formyl maleamic acid + H+  (cytosol)
   Genes: has:Halsa_0295

2. L-Aspartate Oxidase (rxn20003_c), EC 1.4.3.16
   O2 + L-Aspartate → Iminoaspartate + H2O2  (cytosol)
   Genes: aho:Ahos_2241

3. Quinolinate Synthase (rxn20661_c), EC 2.5.1.72
   Glycerone-phosphate + Iminoaspartate → Quinolinate + 2 H2O + Phosphate + H+  (cytosol)
   Genes: saga:M5M_19155

4. NAD diphosphatase (rxn38181_c), EC 3.6.1.22, 3.6.1.9
   H2O + NAD → Nicotinamide ribonucleotide + AMP + 2 H+  (cytosol)
   Genes: arf:AR1Y2_0359

5. Atp:Nicotinamide-Nucleotide Adenylyltransferase, Nucleus (rxn35311_c), EC 2.7.7.1, 2.7.7.18
   ATP + Nicotinamide ribonucleotide ⇌ NAD + PPi  (cytosol)
   Genes: csh:Closa_2005 or mul:MUL_3692 or bfi:CIY_18840

6. Nicotinamide ribonucleotide phosphohydrolase (rxn30860_c), EC 3.1.3.5
   H2O + Nicotinamide ribonucleotide ⇌ Phosphate + N-Ribosylnicotinamide  (cytosol)
   Genes: bana:BARAN1_0251 or gpa:GPA_27650

7. N-Ribosylnicotinamide:orthophosphate ribosyltransferase (rxn01646_c), EC 2.4.2.1
   N-Ribosylnicotinamide + Phosphate ⇌ Nicotinamide + H+ + Ribose 1-phosphate  (cytosol)
   Genes: cso:CLS_28020

8. Nicotinate D-ribonucleoside:orthophosphate ribosyltransferase (rxn01647_c), EC 2.4.2.1
   Nicotinate D-ribonucleoside + Phosphate ⇌ Niacin + H+ + Ribose 1-phosphate  (cytosol)
   Genes: cso:CLS_28020

9. Nicotinate Phosphoribosyltransferase (rxn31946_c), EC 2.4.2.11
   Nicotinate ribonucleotide + PPi ⇌ PRPP + Niacin  (cytosol)
   Genes: csh:Closa_2896 or aaxa:NCTC10138_01451

10. Nicotinamide-D-ribonucleotide amidohydrolase (rxn01669_c), EC 3.5.1.42
   H2O + Nicotinamide ribonucleotide ⇌ NH3 + Nicotinate ribonucleotide  (cytosol)
   Genes: csh:Closa_1951

11. Deamino-NAD+ nucleotidohydrolase (rxn02154_c), EC 3.6.1.22, 3.6.1.9
   H2O + Deamido-NAD ⇌ AMP + 2 H+ + Nicotinate ribonucleotide  (cytosol)
   Genes: arf:AR1Y2_0359

12. Atp:Nicotinamide-Nucleotide Adenylyltransferase, Nucleus (rxn35310_c), EC 2.7.7.1, 2.7.7.18
   ATP + Nicotinate ribonucleotide → PPi + Deamido-NAD  (cytosol)
   Genes: csh:Closa_2005 or mul:MUL_3692 or bfi:CIY_18840

13. Nad(+) Synthetase (rxn32216_c), EC 6.3.1.5, 6.3.5.1
   Deamido-NAD + ATP + NH3 → AMP + NAD + PPi + 2 H+  (cytosol)
   Genes: mdv:C5Q96_02140

14. Nad(+) Synthase (Glutamine-Hydrolysing) (rxn33083_c), EC 6.3.5.1
   H2O + ATP + L-Glutamine + Deamido-NAD → NAD + PPi + AMP + L-Glutamate + 2 H+  (cytosol)
   Genes: cso:CLS_17360

15. Nicotinate D-ribonucleotide phosphohydrolase (rxn02400_c), EC 3.1.3.5
   H2O + Nicotinate ribonucleotide → Phosphate + Nicotinate D-ribonucleoside  (cytosol)
   Genes: bana:BARAN1_0251 or gpa:GPA_27650

16. Rxnbwi-19.X (rxn38696_c), EC 2.7.1.23
   ATP + NAD ⇌ NADP + ADP + H+  (cytosol)
   Genes: csh:Closa_3234

17. 2,3-Dimethylmalate pyruvate-lyase (rxn00987_c), EC 4.1.3.32
   2,3-Dimethylmalate ⇌ Pyruvate + Propionate  (cytosol)
   Genes: cah:CAETHG_2513

18. Methylitaconate delta2-delta3-isomerase (rxn02204_c), EC 5.3.3.6
   Methylitaconate ⇌ Dimethylmaleic acid  (cytosol)
   Genes: tep:TepRe1_0403

Genes: mdv:C5Q96_02140, cso:CLS_28020, csh:Closa_2896, aaxa:NCTC10138_01451, has:Halsa_0295, aho:Ahos_2241, arf:AR1Y2_0359, csh:Closa_3234, cah:CAETHG_2513, tep:TepRe1_0403, csh:Closa_2005, mul:MUL_3692, bfi:CIY_18840, bana:BARAN1_0251, gpa:GPA_27650, csh:Closa_1951, saga:M5M_19155, cso:CLS_17360